# Cell wall organisation > sporopollenin

Organism: Saccharum spontaneum
Source: MapMan bin assignment (PLAZA 5.0)

Cell wall organisation > sporopollenin > biosynthesis (22):
- Sspon.03G0043370-1C
- Sspon.03G0043370-2D
- Sspon.01G0003850-2B
- Sspon.02G0011440-2C
- Sspon.05G0009350-1A
- Sspon.01G0003850-1A
- Sspon.02G0017970-2B
- Sspon.03G0037470-1B
- Sspon.05G0009350-1P
- Sspon.06G0011990-3C
- Sspon.02G0050770-2D
- Sspon.05G0009350-2B
- Sspon.03G0037470-2C
- Sspon.02G0017970-3C
- Sspon.06G0011990-1A
- Sspon.03G0043370-1P
- Sspon.02G0017970-1A
- Sspon.01G0003850-3D
- Sspon.01G0035290-2C
- Sspon.02G0050770-1C
- Sspon.06G0011990-4D
- Sspon.03G0037470-1P

Cell wall organisation > sporopollenin > export (8):
- Sspon.08G0006150-1A
- Sspon.08G0006150-1T
- Sspon.08G0006150-2B
- Sspon.08G0006150-1P
- Sspon.08G0006140-2C
- Sspon.08G0006150-4D
- Sspon.08G0006150-2P
- Sspon.08G0006150-3C

Cell wall organisation > sporopollenin > exine wall formation (11):
- Sspon.01G0031530-1A
- Sspon.01G0031530-2B
- Sspon.01G0031530-3D
- Sspon.06G0014730-1A
- Sspon.06G0014730-2B
- Sspon.06G0014730-3D
- Sspon.06G0032350-1C
- Sspon.07G0012110-1A
- Sspon.07G0012110-1P
- Sspon.07G0012110-2B
- Sspon.07G0012110-3D

Identifier: 21.8
Parent bin: Cell wall organisation
Child terms with annotated genes: Cell wall organisation > sporopollenin > biosynthesis (22); Cell wall organisation > sporopollenin > export (8); Cell wall organisation > sporopollenin > exine wall formation (11)
